PpGpp biosynthesis in Paramaledivibacter caminithermalis DSM 15212

Class: Purine metabolism. Proteins placed by automatic annotation (unreviewed entries).

Sub-pathway: ppGpp from GTP
Step 1 of 2: GTP diphosphokinase (EC 2.7.6.5). Genes: SAMN02745912_00194 (A0A1M6JWL4)
  GTP + ATP = guanosine 3'-diphosphate 5'-triphosphate + AMP [RHEA:22088]

Not placed at a step:
Other members. Genes: SAMN02745912_01014 (A0A1M6M0G8)
